# Methane metabolism - Rosistilla oblonga
KEGG pathway rol00680
Organism: Rosistilla oblonga (Prokaryotes > Bacteria > Planctomycetota > Rosistilla)
Projected from a reference pathway through KEGG orthologs, so not all of it need apply to this organism.
Class: Metabolism > Energy metabolism

Methane is metabolized principally by methanotrophs and methanogens in the global carbon cycle. Methanotrophs consume methane as the only source of carbon, while methanogens produce methane as a metabolic byproduct. Methylotrophs, which are microorganisms that can obtain energy for growth by oxidizing one-carbon compounds, such as methanol and methane, are situated between methanotrophs and methanogens. Methanogens can obtain energy for growth by converting a limited number of substrates to methane under anaerobic conditions. Three types of methanogenic pathways are known: CO2 to methane, methanol to methane, and acetate to methane. Methanogens use 2-mercaptoethanesulfonate (CoM; coenzyme M) as the terminal methyl carrier in methanogenesis and have four enzymes for CoM biosynthesis. Coenzyme B-Coenzyme M heterodisulfide reductase (Hdr), requiring for the final reaction steps of methanogenic pathway, is divided into two types: cytoplasmic HdrABC in most methanogens and membrane-bound HdrED in Methanosarcina species. In methanotrophs and methyltrophs methane is oxidized to form formaldehyde, which is at the diverging point for further oxidation to CO2 for energy source and assimilation for biosynthesis. There are three pathways that convert formaldehyde to C2 or C3 compounds: serine pathway, ribulose monophosphate pathway, and xylulose monophosphate pathway. The first two pathways are found in prokaryotes and the third is found in yeast. As a special case of methylotrophs, various amines can be used as carbon sources in trimethylamine metabolism.

## Formaldehyde assimilation, serine pathway (module M00346, partly present)
1. Glycine => L-Serine. 5,10-Methylenetetrahydrofolate + Glycine + H2O <=> Tetrahydrofolate + L-Serine (R00945, EC 2.1.2.1). Catalysed by glycine hydroxymethyltransferase: glyA (CA51_21600).
2. L-Serine => Hydroxypyruvate. Reaction R00588. No gene is listed for this step.
3. Hydroxypyruvate => D-Glycerate. Reaction R01388. No gene is listed for this step.
4. D-Glycerate => 2-Phospho-D-glycerate. D-Glycerate + ATP <=> 2-Phospho-D-glycerate + ADP (R08572, EC 2.7.1.165). Catalysed by glycerate 2-kinase: ttuD (CA51_16540).
5. 2-Phospho-D-glycerate <=> Phosphoenolpyruvate. 2-Phospho-D-glycerate <=> Phosphoenolpyruvate + H2O (R00658, EC 4.2.1.11). Catalysed by enolase 1/2/3: eno (CA51_02560).
6. Phosphoenolpyruvate => Oxaloacetate. Orthophosphate + Oxaloacetate <=> H2O + Phosphoenolpyruvate + CO2 (R00345, EC 4.1.1.31). Catalysed by phosphoenolpyruvate carboxylase: ppc (CA51_23330).
7. Oxaloacetate => (S)-Malate. (S)-Malate + NAD+ <=> Oxaloacetate + NADH + H+ (R00342, EC 1.1.1.37). Catalysed by malate dehydrogenase: mdh (CA51_09270).
8. (S)-Malate => L-Malyl-CoA. Reaction R01256. No gene is listed for this step.
9. L-Malyl-CoA => Glyoxylate. Reaction R00473. No gene is listed for this step.
10. Glyoxylate => Glycine. Reaction R00588. No gene is listed for this step.

## Formaldehyde assimilation, ribulose monophosphate pathway (module M00345, partly present)
1. D-Ribulose 5-phosphate + Formaldehyde <=> D-arabino-Hex-3-ulose 6-phosphate (R05338, EC 4.1.2.43). Catalysed by 3-hexulose-6-phosphate synthase: hxlA (CA51_14720).
2. D-arabino-Hex-3-ulose 6-phosphate => D-Fructose 6-phosphate. Reaction R05339. No gene is listed for this step.
3. D-Fructose 6-phosphate => D-Fructose 1,6-bisphosphate. ATP + D-Fructose 6-phosphate <=> ADP + D-Fructose 1,6-bisphosphate (R00756, EC 2.7.1.11). Catalysed by ATP-dependent phosphofructokinase / diphosphate-dependent phosphofructokinase: pfkA (CA51_07690), pfp (CA51_28740).
4. D-Fructose 1,6-bisphosphate <=> D-Glyceraldehyde 3-phosphate. D-Fructose 1,6-bisphosphate <=> Glycerone phosphate + D-Glyceraldehyde 3-phosphate (R01068, EC 4.1.2.13). Catalysed by fructose-bisphosphate aldolase, class II: fbaA (CA51_27320).

## Methanofuran biosynthesis (module M00935, partly present)
1. D-Glyceraldehyde 3-phosphate => (5-Formylfuran-3-yl)methyl phosphate. (5-Formylfuran-3-yl)methyl phosphate + Orthophosphate + 2 H2O <=> 2 D-Glyceraldehyde 3-phosphate (R10935, EC 4.2.3.153). Catalysed by (5-formylfuran-3-yl)methyl phosphate synthase: CA51_14680.
2. (5-Formylfuran-3-yl)methyl phosphate => [5-(Aminomethyl)furan-3-yl]methyl phosphate. Reaction R11038. No gene is listed for this step.
3. [5-(Aminomethyl)furan-3-yl]methyl phosphate => [5-(Aminomethyl)furan-3-yl]methyl diphosphate. Reaction R11039. No gene is listed for this step.
4. New starting compound: L-Tyrosine => Tyramine. Reaction R00736. No gene is listed for this step.
5. Tyramine => gamma-Glutamyltyramine. ATP + Tyramine + L-Glutamate <=> ADP + Orthophosphate + gamma-Glutamyltyramine (R10902, EC 6.3.4.24). Catalysed by tyramine---L-glutamate ligase: CA51_35250.
6. [5-(Aminomethyl)furan-3-yl]methyl diphosphate + gamma-Glutamyltyramine => (4-{4-[2-(gamma-L-Glutamylamino)ethyl]phenoxymethyl}furan-2-yl)methanamine. [5-(Aminomethyl)furan-3-yl]methyl diphosphate + gamma-Glutamyltyramine <=> (4-{4-[2-(gamma-L-Glutamylamino)ethyl]phenoxymethyl}furan-2-yl)methanamine + Diphosphate (R11040, EC 2.5.1.131). Catalysed by (4-(4-[2-(gamma-L-glutamylamino)ethyl]phenoxymethyl)furan-2-yl)methanamine synthase: CA51_35260.

## Serine biosynthesis, glycerate-3P => serine (module M00020, partly present)
1. 3-Phospho-D-glycerate => 3-Phosphonooxypyruvate. 3-Phospho-D-glycerate + NAD+ <=> 3-Phosphonooxypyruvate + NADH + H+ (R01513, EC 1.1.1.95). Catalysed by D-3-phosphoglycerate dehydrogenase / 2-oxoglutarate reductase: serA_1 (CA51_09410).
2. 3-Phosphonooxypyruvate => O-Phospho-L-serine. O-Phospho-L-serine + 2-Oxoglutarate <=> 3-Phosphonooxypyruvate + L-Glutamate (R04173, EC 2.6.1.52). Catalysed by phosphoserine aminotransferase: serC (CA51_09400).
3. O-Phospho-L-serine => L-Serine. Reaction R00582. No gene is listed for this step.

## Further reactions
CO2 => Formylmethanofuran. Formylmethanofuran + 2 Oxidized ferredoxin + H2O <=> Methanofuran + 2 Reduced ferredoxin + CO2 + 2 H+ (R03015, EC 1.2.7.12). Catalysed by formylmethanofuran dehydrogenase subunit A: fhcA (CA51_11990); formylmethanofuran dehydrogenase subunit B: fhcB (CA51_00140); formylmethanofuran dehydrogenase subunit C: fhcC (CA51_11980).
Formylmethanofuran => 5-Formyl-5,6,7,8-tetrahydromethanopterin. Formylmethanofuran + 5,6,7,8-Tetrahydromethanopterin <=> Methanofuran + 5-Formyl-5,6,7,8-tetrahydromethanopterin (R03390, EC 2.3.1.101). Catalysed by formylmethanofuran--tetrahydromethanopterin N-formyltransferase: fhcD_1 (CA51_12000), fhcD_2 (CA51_13910).
5-Formyl-5,6,7,8-tetrahydromethanopterin <=> 5,10-Methenyltetrahydromethanopterin. 5,10-Methenyltetrahydromethanopterin + H2O <=> 5-Formyl-5,6,7,8-tetrahydromethanopterin + H+ (R03464, EC 3.5.4.27). Catalysed by methenyltetrahydromethanopterin cyclohydrolase: mch (CA51_33360).
Acetate <=> Acetyl phosphate. ATP + Acetate <=> ADP + Acetyl phosphate (R00315, EC 2.7.2.1). Catalysed by acetate kinase: ackA (CA51_36040).
Acetate <=> Acetyl-CoA. ATP + Acetate + CoA <=> AMP + Diphosphate + Acetyl-CoA (R00235, EC 6.2.1.1). Catalysed by acetyl-CoA synthetase: acsA (CA51_26210), acs (CA51_50210).
(2R)-O-Phospho-3-sulfolactate => (2R)-3-Sulfolactate. (2R)-O-Phospho-3-sulfolactate + H2O <=> (2R)-3-Sulfolactate + Orthophosphate (R05789, EC 3.1.3.71). Catalysed by 2-phosphosulfolactate phosphatase: comB (CA51_12190).
(2R)-3-Sulfolactate => 3-Sulfopyruvate. (2R)-3-Sulfolactate + NAD+ <=> 3-Sulfopyruvate + NADH + H+ (R07136, EC 1.1.1.37). Catalysed by malate dehydrogenase: mdh.
L-Serine => 5,10-Methylenetetrahydromethanopterin. L-Serine + 5,6,7,8-Tetrahydromethanopterin <=> 5,10-Methylenetetrahydromethanopterin + Glycine + H2O (R09099, EC 2.1.2.1). Catalysed by glycine hydroxymethyltransferase: glyA.
5,10-Methylenetetrahydromethanopterin => 5,10-Methenyltetrahydromethanopterin. 5,10-Methylenetetrahydromethanopterin + NADP+ <=> 5,10-Methenyltetrahydromethanopterin + NADPH (R08059, EC 1.5.1.-). Catalysed by methylenetetrahydrofolate/methylenetetrahydromethanopterin dehydrogenase (NADP+): mtdA (CA51_24720).
2-Phospho-D-glycerate <=> 3-Phospho-D-glycerate (R01518, EC 5.4.2.11, 5.4.2.12). Catalysed by 2,3-bisphosphoglycerate-dependent phosphoglycerate mutase: CA51_14240; 2,3-bisphosphoglycerate-independent phosphoglycerate mutase: gpmI (CA51_00820); 2,3-bisphosphoglycerate-independent phosphoglycerate mutase: CA51_32770.
Formylmethanofuran => Formate. Formylmethanofuran + H2O <=> Formate + Methanofuran (R08060, EC 1.2.7.12). Catalysed by formylmethanofuran dehydrogenase subunit A: fhcA; formylmethanofuran dehydrogenase subunit B: fhcB; formylmethanofuran dehydrogenase subunit C: fhcC.
5,6,7,8-Tetrahydromethanopterin + Formaldehyde => 5,10-Methylenetetrahydromethanopterin. 5,6,7,8-Tetrahydromethanopterin + Formaldehyde <=> 5,10-Methylenetetrahydromethanopterin + H2O (R08058, EC 4.2.1.147). Catalysed by 5,6,7,8-tetrahydromethanopterin hydro-lyase: fae (CA51_24730).
Methylamine => N-Methyl-L-glutamate. Methylamine + L-Glutamate <=> Ammonia + N-Methyl-L-glutamate (R01586, EC 2.1.1.21). Catalysed by methylamine---glutamate N-methyltransferase subunit B: CA51_39510; methylamine---glutamate N-methyltransferase subunit C: gltA_2 (CA51_10530).
